# External stimuli response > symbiont > symbiosis signalling pathway > symbiosis factor (VAPYRIN)

Organism: Vanilla planifolia
Source: MapMan bin assignment (PLAZA 5.0)

Genes assigned to this bin (5):
- HPP92_015661
- HPP92_012148
- HPP92_013951
- HPP92_018638
- HPP92_017662

Identifier: 26.10.1.10
Parent bin: External stimuli response > symbiont > symbiosis signalling pathway
